One subsystem of 753.27 (emmamglass/PATHGENN), a genome-scale metabolic model of Pasteurella canis: 3 reactions and 2 genes.
The model file names no subsystems; reactions are grouped by the subsystem or pathway that their identifiers have in BiGG, VMH, KEGG or MetaCyc, so a group may be only a fragment of its pathway.
The model names genes by KEGG entries, such as fki:FK004_03180. These are probably homologs, not this organism's own genes.

1. rxn07804, EC 1.-.-.-
   Trinitrotoluene + 2 NADPH + 2 H+ <=> 4-Hydroxylamino-2,6-dinitrotoluene + H2O + 2 NADP  (cytosol)
   Genes: fki:FK004_03180 or ctak:4412677_00634

2. rxn07807, EC 1.-.-.-
   2 NADH + 2 H+ + Trinitrotoluene <=> H2O + 2 NAD + 4-Hydroxylamino-2,6-dinitrotoluene  (cytosol)
   Genes: fki:FK004_03180 or ctak:4412677_00634

3. rxn07832, EC 1.-.-.-
   2 NADH + 2 H+ + Trinitrotoluene <=> 2-Hydroxylamino-4,6-dinitrotoluene + H2O + 2 NAD  (cytosol)
   Genes: fki:FK004_03180 or ctak:4412677_00634

Subsystem: Nitrotoluene degradation